Tetrahydrofolate interconversion in Chryseobacterium soli

Class: One-carbon metabolism. Proteins placed by automatic annotation (unreviewed entries).

Member: glycine hydroxymethyltransferase (EC 2.1.2.1). Genes: glyA (IW15_06150, A0A086A9K9)
  (6R)-5,10-methylene-5,6,7,8-tetrahydrofolate + glycine + H2O = (6S)-5,6,7,8-tetrahydrofolate + L-serine [RHEA:15481]
Member: methylenetetrahydrofolate reductase (NADH) (EC 1.5.1.54); methylenetetrahydrofolate reductase [NAD(P)H] (EC 1.5.1.20). Genes: IW15_15495 (A0A086A4J6)
  (6S)-5-methyl-5,6,7,8-tetrahydrofolate + NAD(+) = (6R)-5,10-methylene-5,6,7,8-tetrahydrofolate + NADH + H(+) [RHEA:19821]
Member: methylenetetrahydrofolate dehydrogenase (NADP(+)) (EC 1.5.1.5); methenyltetrahydrofolate cyclohydrolase (EC 3.5.4.9). Genes: folD (IW15_03535, A0A086ACV3)
  (6R)-5,10-methylene-5,6,7,8-tetrahydrofolate + NADP(+) = (6R)-5,10-methenyltetrahydrofolate + NADPH [RHEA:22812]
  (6R)-5,10-methenyltetrahydrofolate + H2O = (6R)-10-formyltetrahydrofolate + H(+) [RHEA:23700]
